Organism: Pedobacter westerhofensis. Proteins placed by automatic annotation (unreviewed entries).

Sub-pathway: FAD from FMN
Step 1 of 1: FAD synthase (EC 2.7.7.2); riboflavin kinase (EC 2.7.1.26). Genes: SAMN06265348_11681 (A0A521FQ74)
  FMN + ATP + H(+) = FAD + diphosphate [RHEA:17237]
  riboflavin + ATP = FMN + ADP + H(+) [RHEA:14357]

Pathway: FAD biosynthesis (cofactor biosynthesis) in Pedobacter westerhofensis.
